Organism: Rattus norvegicus (translated from human by orthology)
Evidence: text mining, prediction, high-throughput screens or automatic expansion of pathway diagrams; not curated as such by hand

Text-mined or predicted regulation:
- A0A0G2JSI8 regulates transcription of [this gene product] [HTRIdb, PAZAR, DoRothEA confidence D; PMID 20610535]
- Transcription factors without a cited paper, each regulates transcription of [this gene product]: A0A8I5ZMQ8, Egr1, Esr1, Ets1, Foxa1, Foxp1, Gata2, Hnf4a, Prdm14, Tfap2c [PAZAR, DoRothEA confidence D]; A0A8I6ADX8, A6HC66, B0BMU5, Mitf [ReMap, DoRothEA confidence D]; A6IHU9 [PAZAR, ReMap, DoRothEA confidence B]

Target: Opcml
Identifier: A0A8I6A2A2